Nucleotides and nucleic acids in Lactobacillus bombicola R 53102
Subsystem of EMBL GEMs Lactobacillus bombicola R 53102, a genome-scale metabolic model of Lactobacillus bombicola R 53102. It holds 6 reactions and 2 genes.
The model file names no subsystems; reactions are grouped by the subsystem or pathway that their identifiers have in BiGG, VMH, KEGG or MetaCyc, so a group may be only a fragment of its pathway.

- ATP + Deoxycytidine → ADP + DCMP + H+ in the cytosol. Deoxycytidine kinase (EC 2.7.1.145, 2.7.1.213, 2.7.1.74), encoded by WP_090093334.1.
- GTP + NAD+ → GDP + H+ + NADP+ in the cytosol. NAD kinase  GTP (EC 2.7.1.23), encoded by WP_090093039.1.
- DATP + NAD+ → DADP + H+ + NADP+ in the cytosol. NAD kinase  dATP (EC 2.7.1.23), encoded by WP_090093039.1.
- DGTP + NAD+ → DGDP + H+ + NADP+ in the cytosol. NAD kinase  dGTP (EC 2.7.1.23), encoded by WP_090093039.1.
- DCTP + NAD+ → DCDP + H+ + NADP+ in the cytosol. NAD kinase  dCTP (EC 2.7.1.23), encoded by WP_090093039.1.
- DTTP + NAD+ → DTDP + H+ + NADP+ in the cytosol. NAD kinase  dTTP (EC 2.7.1.23), encoded by WP_090093039.1.